Organism: Salvia bowleyana
Source: MapMan bin assignment (PLAZA 5.0)

Subgroup 1 (24):
SalBow4G2810, SalBow3G4462, SalBow5G0268, SalBow3G0139, SalBow3G0322, SalBow5G1098, SalBow8G4964, SalBow7G3518, SalBow8G5546, SalBow8G0491, SalBow6G6066, SalBow6G6527, SalBow5G1165, SalBow7G3186, SalBow3G1835, SalBow5G2577, SalBow1G7672, SalBow8G2227, SalBow6G1331, SalBow1G4443, SalBow5G1150, SalBow8G3994, SalBow1G6668, SalBow3G2124

Subgroup 2 (7):
SalBow1G3810, SalBow3G2101, SalBow4G2196, SalBow6G2508, SalBow6G6886, SalBow7G0768, SalBow8G3609

Subgroup 3 (3):
SalBow2G3230 SalBow5G2352 SalBow8G2438

Subgroup 4 (2):
SalBow2G2917 SalBow5G5712

Subgroup 5 (3):
SalBow4G1361, SalBow4G0480, SalBow4G1730

MapMan bin: RNA biosynthesis > transcriptional regulation > B3  transcription factor superfamily
Identifier: 15.5.5
Parent bin: RNA biosynthesis > transcriptional regulation
Child terms with annotated genes: RNA biosynthesis > transcriptional regulation > B3  transcription factor superfamily > transcription factor (ARF) (24); RNA biosynthesis > transcriptional regulation > B3  transcription factor superfamily > transcription factor (REM) (7); RNA biosynthesis > transcriptional regulation > B3  transcription factor superfamily > transcription factor (RAV/NGATHA) (3); RNA biosynthesis > transcriptional regulation > B3  transcription factor superfamily > transcription factor (LAV-VAL) (2); RNA biosynthesis > transcriptional regulation > B3  transcription factor superfamily > transcription factor (LAV-ABI3) (3)
